Pinene, camphor and geraniol degradation - Methylocystis iwaonis
KEGG pathway miwa00907
Organism: Methylocystis iwaonis (Prokaryotes > Bacteria > Alphaproteobacteria > Methylocystis)
The steps and any description are KEGG's general ones. This genome's genes are matched to them by orthology.
Class: Metabolism > Metabolism of terpenoids and polyketides

## Reactions
- 3-Hydroxy-3-(4-methylpent-3-en-1-yl)glutaryl-CoA => 7-Methyl-3-oxo-6-octenoyl-CoA. 3-Hydroxy-3-(4-methylpent-3-en-1-yl)glutaryl-CoA <=> 7-Methyl-3-oxo-6-octenoyl-CoA + Acetate (R08090, EC 4.1.3.4). Catalysed by hydroxymethylglutaryl-CoA lyase: SS37A_31260.
- (2E)-5-Methylhexa-2,4-dienoyl-CoA => 3-Hydroxy-5-methylhex-4-enoyl-CoA. (2E)-5-Methylhexa-2,4-dienoyl-CoA + H2O <=> 3-Hydroxy-5-methylhex-4-enoyl-CoA (R08093, EC 4.2.1.17). Catalysed by enoyl-CoA hydratase: SS37A_27480; 3-hydroxyacyl-CoA dehydrogenase / enoyl-CoA hydratase / 3-hydroxybutyryl-CoA epimerase: fadB_1 (SS37A_07340).
- 3-Hydroxy-5-methylhex-4-enoyl-CoA => 5-Methyl-3-oxo-4-hexenoyl-CoA. 3-Hydroxy-5-methylhex-4-enoyl-CoA + NAD+ <=> 5-Methyl-3-oxo-4-hexenoyl-CoA + NADH + H+ (R08094, EC 1.1.1.35). Catalysed by 3-hydroxyacyl-CoA dehydrogenase / enoyl-CoA hydratase / 3-hydroxybutyryl-CoA epimerase: fadB_1.
- cis-2-Methyl-5-isopropylhexa-2,5-dienoyl-CoA => 3-Hydroxy-2,6-dimethyl-5-methylene-heptanoyl-CoA. cis-2-Methyl-5-isopropylhexa-2,5-dienoyl-CoA + H2O <=> 3-Hydroxy-2,6-dimethyl-5-methylene-heptanoyl-CoA (R06411, EC 4.2.1.17). Catalysed by enoyl-CoA hydratase: SS37A_27480; 3-hydroxyacyl-CoA dehydrogenase / enoyl-CoA hydratase / 3-hydroxybutyryl-CoA epimerase: fadB_1.
- trans-2-Methyl-5-isopropylhexa-2,5-dienoyl-CoA => 3-Hydroxy-2,6-dimethyl-5-methylene-heptanoyl-CoA. trans-2-Methyl-5-isopropylhexa-2,5-dienoyl-CoA + H2O <=> 3-Hydroxy-2,6-dimethyl-5-methylene-heptanoyl-CoA (R06412, EC 4.2.1.17). Catalysed by enoyl-CoA hydratase: SS37A_27480; 3-hydroxyacyl-CoA dehydrogenase / enoyl-CoA hydratase / 3-hydroxybutyryl-CoA epimerase: fadB_1.
- Links (R)-(+)-Citronellal and Citronellate. (R)-(+)-Citronellal + NAD+ + H2O <=> Citronellate + NADH + H+ (R08087, EC 1.2.1.-). Catalysed by citronellol/citronellal dehydrogenase: SS37A_06950.
- Links (S)-(-)-Citronellal and Citronellate. (S)-(-)-Citronellal + NAD+ + H2O <=> Citronellate + NADH + H+ (R08096, EC 1.2.1.-). Catalysed by citronellol/citronellal dehydrogenase: SS37A_06950.
- Links beta-Citronellol and (R)-(+)-Citronellal. beta-Citronellol + NAD+ <=> (R)-(+)-Citronellal + NADH + H+ (R10125, EC 1.1.1.-). Catalysed by citronellol/citronellal dehydrogenase: SS37A_06950.
- Links (-)-Citronellol and (S)-(-)-Citronellal. (-)-Citronellol + NAD+ <=> (S)-(-)-Citronellal + NADH + H+ (R10126, EC 1.1.1.-). Catalysed by citronellol/citronellal dehydrogenase: SS37A_06950.
